A KEGG organism pathway
Organism: Epidermidibacterium keratini (Prokaryotes > Bacteria > Actinomycetota > Epidermidibacterium)
Derived from the reference map by orthology, which does not show that the pathway is active here.

## Reactions
(3S,6R)-6-Isopropenyl-3-methyl-2-oxo-oxepanone => (5R)-6-Hydroxy-5-isopropenyl-2-methylhexanoate. (3S,6R)-6-Isopropenyl-3-methyl-2-oxo-oxepanone + H2O <=> (5R)-6-Hydroxy-5-isopropenyl-2-methylhexanoate (R06391, EC 3.1.1.83). Catalysed by epsilon-lactone hydrolase: EK0264_02330, EK0264_07915.
(4R,7R)-4-Isopropenyl-7-methyl-2-oxo-oxepanone => (3R)-6-Hydroxy-3-isopropenyl-heptanoate. (4R,7R)-4-Isopropenyl-7-methyl-2-oxo-oxepanone + H2O <=> (3R)-6-Hydroxy-3-isopropenyl-heptanoate (R06390, EC 3.1.1.83). Catalysed by epsilon-lactone hydrolase: EK0264_02330, EK0264_07915.
Perillyl aldehyde => Perillic acid. Perillyl aldehyde + H2O + NAD+ <=> Perillic acid + NADH + H+ (R06366, EC 1.2.1.3). Catalysed by aldehyde dehydrogenase (NAD+): EK0264_04455.
(3S,6S)-6-Isopropenyl-3-methyl-2-oxo-oxepanone => (5S)-6-Hydroxy-5-isopropenyl-2-methylhexanoate. (3S,6S)-6-Isopropenyl-3-methyl-2-oxo-oxepanone + H2O <=> (5S)-6-Hydroxy-5-isopropenyl-2-methylhexanoate (R06393, EC 3.1.1.83). Catalysed by epsilon-lactone hydrolase: EK0264_02330, EK0264_07915.
(4S,7R)-4-Isopropenyl-7-methyl-2-oxo-oxepanone => (3S)-6-Hydroxy-3-isopropenyl-heptanoate. (4S,7R)-4-Isopropenyl-7-methyl-2-oxo-oxepanone + H2O <=> (3S)-6-Hydroxy-3-isopropenyl-heptanoate (R06392, EC 3.1.1.83). Catalysed by epsilon-lactone hydrolase: EK0264_02330, EK0264_07915.
(R)-Limonene => Limonene-1,2-epoxide. (R)-Limonene + NADH + Oxygen + H+ <=> Limonene-1,2-epoxide + NAD+ + H2O (R06398, EC 1.14.13.107). Catalysed by limonene 1,2-monooxygenase: EK0264_06915.
(S)-Limonene => (4S)-Limonene-1,2-epoxide. (S)-Limonene + NADH + H+ + Oxygen <=> (4S)-Limonene-1,2-epoxide + NAD+ + H2O (R09385, EC 1.14.13.107). Catalysed by limonene 1,2-monooxygenase: EK0264_06915.
(S)-Limonene => (4S)-Limonene-1,2-epoxide. (S)-Limonene + NADPH + Oxygen + H+ <=> (4S)-Limonene-1,2-epoxide + NADP+ + H2O (R09389, EC 1.14.13.107). Catalysed by limonene 1,2-monooxygenase: EK0264_06915.
(R)-Limonene => Limonene-1,2-epoxide. (R)-Limonene + NADPH + Oxygen + H+ <=> Limonene-1,2-epoxide + NADP+ + H2O (R09393, EC 1.14.13.107). Catalysed by limonene 1,2-monooxygenase: EK0264_06915.

This pathway is Limonene and pinene degradation - Epidermidibacterium keratini.
KEGG pathway eke00903
Class: Metabolism > Metabolism of terpenoids and polyketides
